Organism: Physcomitrium patens
Source: MapMan bin assignment (PLAZA 5.0)

Genes assigned to this bin (4):
LOC112280892 Pp3c26_13800 Pp3c4_29510 Pp3c26_13840

MapMan bin: Redox homeostasis > thiol-based redox regulation > thioredoxin reductase activities > ferredoxin-dependent thioredoxin reductase (FTR) complex > subunit alpha
Identifier: 10.4.1.2.1
Parent bin: Redox homeostasis > thiol-based redox regulation > thioredoxin reductase activities > ferredoxin-dependent thioredoxin reductase (FTR) complex
